3,4-dihydroxybenzoate biosynthesis in Amaricoccus solimangrovi

Class: Aromatic compound metabolism. Proteins placed by automatic annotation (unreviewed entries).

Sub-pathway: 3,4-dihydroxybenzoate from 3-dehydroquinate
Step 2 of 2: 3-dehydroshikimate dehydratase (EC 4.2.1.118). Genes: FJM51_14525 (A0A501WMM2)
  3-dehydroshikimate = 3,4-dihydroxybenzoate + H2O [RHEA:24848]
